One subsystem of ecModel_batch_curated (Yeast-Species-GEMs, ec_Saccharomyces_eubayanus_GEM), a genome-scale metabolic model of Saccharomyces eubayanus: 34 reactions and 21 genes.

- acetaldehyde + H2O + NAD -> acetate + 2 H+ + NADH in the mitochondrion. aldehyde dehydrogenase (acetylaldehyde, NAD) (EC 1.2.1.5), encoded by A0A0L8R9Z8_SACEU or A0A0L8RBL6_SACEU or A0A0L8RKK9_SACEU.
- acetaldehyde + H2O + NADP(+) -> acetate + 2 H+ + NADPH in the mitochondrion. aldehyde dehydrogenase (acetylaldehyde, NADP) (EC 1.2.1.5), encoded by A0A0L8R9Z8_SACEU or A0A0L8RBL6_SACEU or A0A0L8RKK9_SACEU.
- H2O + indol-3-ylacetaldehyde + NAD -> 2 H+ + indole-3-acetate + NADH in the mitochondrion. aldehyde dehydrogenase (indole-3-acetaldehyde, NAD) (EC 1.2.1.5), encoded by A0A0L8R9Z8_SACEU or A0A0L8RBL6_SACEU or A0A0L8RKK9_SACEU.
- H2O + indol-3-ylacetaldehyde + NADP(+) -> 2 H+ + indole-3-acetate + NADPH in the mitochondrion. aldehyde dehydrogenase (indole-3-acetaldehyde, NADP) (EC 1.2.1.5), encoded by A0A0L8R9Z8_SACEU or A0A0L8RBL6_SACEU or A0A0L8RKK9_SACEU.
- 4-aminobutanal + H2O + NAD -> gamma-aminobutyrate + 2 H+ + NADH in the mitochondrion. Aminobutyraldehyde dehydrogenase (EC 1.2.1.5), encoded by A0A0L8R9Z8_SACEU or A0A0L8RBL6_SACEU or A0A0L8RKK9_SACEU.
- L-tryptophan + oxygen -> N-formyl-L-kynurenine in the cytoplasm. L-tryptophan:oxygen 2,3-oxidoreductase (decyclizing) (EC 1.13.11.52), encoded by A0A0L8RHM3_SACEU.
- H2O + N-formyl-L-kynurenine + 1.7253e-06 prot_A0A0L8RP41 -> formate + H+ + L-kynurenine in the cytoplasm. N-formyl-L-kynurenine amidohydrolase (No1), encoded by A0A0L8RP41_SACEU.
- L-kynurenine + pyruvate -> L-alanine + kynurenic acid in the cytoplasm. kynurenine aminotransferase (EC 2.6.1.7), encoded by A0A0L8RGJ0_SACEU.
- L-alanine + kynurenic acid -> L-kynurenine + pyruvate in the cytoplasm. kynurenine aminotransferase (reversible) (EC 2.6.1.7), encoded by A0A0L8RGJ0_SACEU.
- H2O + L-kynurenine + 0.0012077 prot_A0A0L8RER0 -> anthranilate + H+ + L-alanine in the cytoplasm. kynureninase (No1), encoded by A0A0L8RER0_SACEU.
- H+ + L-kynurenine + NADPH + oxygen + 0.00013684 prot_A0A0L8RMU1 -> 3-hydroxy-L-kynurenine + H2O + NADP(+) in the cytoplasm. kynurenine 3-monooxygenase (No1), encoded by A0A0L8RMU1_SACEU.
- 3-hydroxy-L-kynurenine + H2O + 7.9365e-05 prot_A0A0L8RER0 -> 3-hydroxyanthranilate + L-alanine in the cytoplasm. 3-hydroxy-L-kynurenine hydrolase (No1), encoded by A0A0L8RER0_SACEU.
- acetaldehyde + H2O + NADP(+) -> acetate + 2 H+ + NADPH in the cytoplasm. aldehyde dehydrogenase (acetaldehyde, NADP) (EC 1.2.1.4), encoded by A0A0L8R9Z8_SACEU or A0A0L8RBL6_SACEU or A0A0L8RKK9_SACEU.
- H2O + indol-3-ylacetaldehyde + NADP(+) -> 2 H+ + indole-3-acetate + NADPH in the cytoplasm. aldehyde dehydrogenase (indole-3-acetaldehyde, NADP) (EC 1.2.1.4), encoded by A0A0L8R9Z8_SACEU or A0A0L8RBL6_SACEU or A0A0L8RKK9_SACEU.
- H+ + 2 N-formyl-L-tyrosine + NADPH -> N,N'-diformyldityrosine + NADP(+) in the cytoplasm. N-formyltyrosine oxidase (EC 1.14.14.-), encoded by A0A0L8RP22_SACEU and A0A0L8RP73_SACEU.
- cerotic acid + phytosphingosine -> ceramide-2 (C26) in the endoplasmic reticulum. phytoceramidase (EC 1.14.14.-), encoded by A0A0L8RP22_SACEU.
- 2 hydrogen peroxide + 2.2222e-09 prot_A0A0L8RK92 -> 2 H2O + oxygen in the cytoplasm. catalase (No1), encoded by A0A0L8RK92_SACEU.
- 2 hydrogen peroxide [peroxisome] + 2.2222e-09 prot_A0A0L8RPJ1 [cytoplasm] -> 2 H2O [peroxisome] + oxygen [peroxisome]. catalase (No1), encoded by A0A0L8RPJ1_SACEU.
- 2-oxoadipic acid + L-glutamate -> 2-oxoglutarate + L-2-aminoadipate in the cytoplasm. 2-aminoadipate transaminase (EC 2.6.1.39, 2.6.1.57, 2.6.1.7), encoded by A0A0L8RLT0_SACEU or A0A0L8RIQ0_SACEU or A0A0L8RGJ0_SACEU.
- 2-oxoglutarate + L-phenylalanine -> keto-phenylpyruvate + L-glutamate in the cytoplasm. phenylalanine transaminase (EC 2.6.1.39, 2.6.1.57), encoded by A0A0L8RIQ0_SACEU.
- keto-phenylpyruvate + L-glutamate -> 2-oxoglutarate + L-phenylalanine in the cytoplasm. phenylalanine transaminase (reversible) (EC 2.6.1.39, 2.6.1.57), encoded by A0A0L8RIQ0_SACEU.
- 2-oxoglutarate + L-tryptophan -> indole-3-pyruvate + L-glutamate in the cytoplasm. tryptophan transaminase (EC 2.6.1.39, 2.6.1.57), encoded by A0A0L8RIQ0_SACEU.
- 3-(4-hydroxyphenyl)pyruvate + L-glutamate -> 2-oxoglutarate + L-tyrosine in the cytoplasm. tyrosine transaminase (EC 2.6.1.39, 2.6.1.57), encoded by A0A0L8RIQ0_SACEU.
- 2-oxoglutarate + L-2-aminoadipate -> 2-oxoadipic acid + L-glutamate in the cytoplasm. 2-aminoadipate transaminase (reversible) (EC 2.6.1.39, 2.6.1.57, 2.6.1.7), encoded by A0A0L8RLT0_SACEU or A0A0L8RIQ0_SACEU or A0A0L8RGJ0_SACEU.
- 2-oxoglutarate + L-tyrosine -> 3-(4-hydroxyphenyl)pyruvate + L-glutamate in the cytoplasm. tyrosine transaminase (reversible) (EC 2.6.1.39, 2.6.1.57), encoded by A0A0L8RIQ0_SACEU.
- 2 acetyl-CoA -> acetoacetyl-CoA + CoA in the cytoplasm. acetyl-CoA C-acetyltransferase (EC 2.3.1.9), encoded by A0A0L8RA19_SACEU.
- acetoacetyl-CoA + CoA -> 2 acetyl-CoA in the cytoplasm. acetyl-CoA C-acetyltransferase (reversible) (EC 2.3.1.9), encoded by A0A0L8RA19_SACEU.
- 2 acetyl-CoA -> acetoacetyl-CoA + CoA in the mitochondrion. acetyl-CoA C-acetyltransferase (EC 2.3.1.9), encoded by A0A0L8RA19_SACEU.
- acetoacetyl-CoA + CoA -> 2 acetyl-CoA in the mitochondrion. acetyl-CoA C-acetyltransferase (reversible) (EC 2.3.1.9), encoded by A0A0L8RA19_SACEU.
- dihydrolipoamide + NAD -> pmet_r_0505 in the mitochondrion. glycine-cleavage complex (lipoamide) (arm), encoded by (A0A0L8RPE1_SACEU and A0A0L8RNY4_SACEU and A0A0L8RKX5_SACEU and A0A0L8RDK2_SACEU) or (A0A0L8RN57_SACEU and A0A0L8RKX5_SACEU and A0A0L8RH29_SACEU).
- 3.0899e-07 prot_A0A0L8RDK2 [cytoplasm] + 3.0899e-07 prot_A0A0L8RKX5 [cytoplasm] + 3.0899e-07 prot_A0A0L8RNY4 [cytoplasm] + 3.0899e-07 prot_A0A0L8RPE1 [cytoplasm] + pmet_r_0505 [mitochondrion] -> H+ [mitochondrion] + lipoamide [mitochondrion] + NADH [mitochondrion]. glycine-cleavage complex (lipoamide) (No1), encoded by A0A0L8RPE1_SACEU and A0A0L8RNY4_SACEU and A0A0L8RKX5_SACEU and A0A0L8RDK2_SACEU.
- 2-oxoglutarate [mitochondrion] + H+ [mitochondrion] + lipoamide [mitochondrion] + 4.2801e-07 prot_A0A0L8RKX5 [cytoplasm] + 4.2801e-07 prot_A0A0L8RH29 [cytoplasm] + 4.2801e-07 prot_A0A0L8RN57 [cytoplasm] -> CO2 [mitochondrion] + S(8)-succinyldihydrolipoamide [mitochondrion]. oxoglutarate dehydrogenase (lipoamide) (No1), encoded by A0A0L8RN57_SACEU and A0A0L8RKX5_SACEU and A0A0L8RH29_SACEU.
- CoA [mitochondrion] + S(8)-succinyldihydrolipoamide [mitochondrion] + 3.0899e-07 prot_A0A0L8RKX5 [cytoplasm] + 3.0899e-07 prot_A0A0L8RH29 [cytoplasm] + 3.0899e-07 prot_A0A0L8RN57 [cytoplasm] -> dihydrolipoamide [mitochondrion] + succinyl-CoA [mitochondrion]. oxoglutarate dehydrogenase (dihydrolipoamide S-succinyltransferase) (No1), encoded by A0A0L8RN57_SACEU and A0A0L8RKX5_SACEU and A0A0L8RH29_SACEU.
- 3.0899e-07 prot_A0A0L8RKX5 [cytoplasm] + pmet_r_0505 [mitochondrion] + 3.0899e-07 prot_A0A0L8RH29 [cytoplasm] + 3.0899e-07 prot_A0A0L8RN57 [cytoplasm] -> H+ [mitochondrion] + lipoamide [mitochondrion] + NADH [mitochondrion]. glycine-cleavage complex (lipoamide) (No2), encoded by A0A0L8RN57_SACEU and A0A0L8RKX5_SACEU and A0A0L8RH29_SACEU.

Genes: A0A0L8RLT0_SACEU, A0A0L8RIQ0_SACEU, A0A0L8RGJ0_SACEU, A0A0L8RA19_SACEU, A0A0L8R9Z8_SACEU, A0A0L8RBL6_SACEU, A0A0L8RKK9_SACEU, A0A0L8RHM3_SACEU, A0A0L8RP22_SACEU, A0A0L8RP73_SACEU, A0A0L8RER0_SACEU, A0A0L8RK92_SACEU, A0A0L8RPJ1_SACEU, A0A0L8RPE1_SACEU, A0A0L8RNY4_SACEU, A0A0L8RKX5_SACEU, A0A0L8RDK2_SACEU, A0A0L8RN57_SACEU, A0A0L8RH29_SACEU, A0A0L8RMU1_SACEU, A0A0L8RP41_SACEU

Subsystem: Tryptophan metabolism